RNA processing > pre-mRNA splicing > U2-type-intron-specific major spliceosome > U5 small nuclear ribonucleoprotein particle (snRNP) > protein factor (snRNP40/U5-40kDa)
Olea europaea, MapMan bin assignment (PLAZA 5.0)

Identifier: 16.2.1.4.3
Parent bin: RNA processing > pre-mRNA splicing > U2-type-intron-specific major spliceosome > U5 small nuclear ribonucleoprotein particle (snRNP)

Genes assigned to this bin (2):
- Oeu050326.1
- Oeu015708.1
